# Nucleotide excision repair - Brevibacterium flavum
KEGG pathway bfv03420
Organism: Brevibacterium flavum (Prokaryotes > Bacteria > Actinomycetota > Corynebacterium)
The steps and any description are KEGG's general ones. This genome's genes are matched to them by orthology.
Class: Genetic Information Processing > Replication and repair

Nucleotide excision repair (NER) is a mechanism to recognize and repair bulky DNA damage caused by compounds, environmental carcinogens, and exposure to UV-light. In humans hereditary defects in the NER pathway are linked to at least three diseases: xeroderma pigmentosum (XP), Cockayne syndrome (CS), and trichothiodystrophy (TTD). The repair of damaged DNA involves at least 30 polypeptides within two different sub-pathways of NER known as transcription-coupled repair (TCR-NER) and global genome repair (GGR-NER). TCR refers to the expedited repair of lesions located in the actively transcribed strand of genes by RNA polymerase II (RNAP II). In GGR-NER the first step of damage recognition involves XPC-hHR23B complex together with XPE complex (in prokaryotes, uvrAB complex). The following steps of GGR-NER and TCR-NER are similar.

Genes
- C628_05295: transcription-repair coupling factor [K03723; EC 5.6.2.4]
- uvrA (C628_07595): excinuclease ABC subunit A [K03701]
- C628_07550: excinuclease ABC subunit B [K03702]
- uvrC (C628_08685): excinuclease ABC subunit C [K03703]
- C628_04310: DNA helicase II protein [K03657; EC 5.6.2.4]
- C628_04325: hypothetical protein [K03657; EC 5.6.2.4]
- C628_04730: hypothetical protein [K03657; EC 5.6.2.4]
- C628_07080: hypothetical protein [K03657; EC 5.6.2.4]
- C628_07435: DNA polymerase I [K02335; EC 2.7.7.7]
- C628_04530: hypothetical protein [K10843; EC 5.6.2.4]
